A KEGG organism pathway
Organism: Phreatobacter stygius (Prokaryotes > Bacteria > Alphaproteobacteria > Phreatobacter)
Projected from a reference pathway through KEGG orthologs, so not all of it need apply to this organism.

## Reaction sequence 1
1) Acetyl-CoA + Oxaloacetate <=> Citrate. Citrate + CoA <=> Acetyl-CoA + H2O + Oxaloacetate (R00351, EC 2.3.3.1). Catalysed by citrate synthase: E8M01_12310, E8M01_12315, gltA (E8M01_31860).
2) Citrate <=> Isocitrate. Citrate <=> cis-Aconitate + H2O (R01325, EC 4.2.1.3). Catalysed by aconitate hydratase: acnA (E8M01_10435). Then: Isocitrate <=> cis-Aconitate + H2O (R01900, EC 4.2.1.3). Catalysed by aconitate hydratase: acnA. Alternatively: Citrate <=> Isocitrate (R01324, EC 4.2.1.3). Catalysed by aconitate hydratase: acnA.
3) Isocitrate => 2-Oxoglutarate. Isocitrate + NADP+ <=> Oxalosuccinate + NADPH + H+ (R01899, EC 1.1.1.42). Catalysed by isocitrate dehydrogenase: E8M01_00710. Then: Oxalosuccinate <=> 2-Oxoglutarate + CO2 (R00268, EC 1.1.1.42). Catalysed by isocitrate dehydrogenase: E8M01_00710. Alternatively: Isocitrate + NADP+ <=> 2-Oxoglutarate + CO2 + NADPH + H+ (R00267, EC 1.1.1.42). Catalysed by isocitrate dehydrogenase: E8M01_00710.
4) 2-Oxoglutarate + Enzyme N6-(lipoyl)lysine => [Dihydrolipoyllysine-residue succinyltransferase] S-succinyldihydrolipoyllysine. 2-Oxoglutarate + Thiamin diphosphate <=> 3-Carboxy-1-hydroxypropyl-ThPP + CO2 (R00621, EC 1.2.4.2). Catalysed by 2-oxoglutarate dehydrogenase E1 component: E8M01_19040. Then: 3-Carboxy-1-hydroxypropyl-ThPP + Enzyme N6-(lipoyl)lysine <=> [Dihydrolipoyllysine-residue succinyltransferase] S-succinyldihydrolipoyllysine + Thiamin diphosphate (R03316, EC 1.2.4.2). Catalysed by 2-oxoglutarate dehydrogenase E1 component: E8M01_19040. Alternatively: 2-Oxoglutarate + Enzyme N6-(lipoyl)lysine <=> [Dihydrolipoyllysine-residue succinyltransferase] S-succinyldihydrolipoyllysine + CO2 (R01700, EC 1.2.4.2). Catalysed by 2-oxoglutarate dehydrogenase E1 component: E8M01_19040.
5) [Dihydrolipoyllysine-residue succinyltransferase] S-succinyldihydrolipoyllysine <=> Succinyl-CoA + Enzyme N6-(dihydrolipoyl)lysine. Succinyl-CoA + Enzyme N6-(dihydrolipoyl)lysine <=> CoA + [Dihydrolipoyllysine-residue succinyltransferase] S-succinyldihydrolipoyllysine (R02570, EC 2.3.1.61). Catalysed by 2-oxoglutarate dehydrogenase E2 component (dihydrolipoamide succinyltransferase): odhB (E8M01_19035).
6) Enzyme N6-(dihydrolipoyl)lysine <=> Enzyme N6-(lipoyl)lysine. Enzyme N6-(dihydrolipoyl)lysine + NAD+ <=> Enzyme N6-(lipoyl)lysine + NADH + H+ (R07618, EC 1.8.1.4). Catalysed by dihydrolipoyl dehydrogenase: lpdA (E8M01_07115), lpdA (E8M01_30745), E8M01_19015.
- Alternative to steps 4-5: 2-Oxoglutarate <=> Succinyl-CoA. 2 Reduced ferredoxin + Succinyl-CoA + CO2 + 2 H+ <=> 2 Oxidized ferredoxin + 2-Oxoglutarate + CoA (R01197, EC 1.2.7.11, 1.2.7.3). Catalysed by 2-oxoglutarate/2-oxoacid ferredoxin oxidoreductase subunit alpha: E8M01_18390; 2-oxoglutarate/2-oxoacid ferredoxin oxidoreductase subunit beta: E8M01_18395.
7) Succinyl-CoA <=> Succinate. ATP + Succinate + CoA <=> ADP + Orthophosphate + Succinyl-CoA (R00405, EC 6.2.1.5). Catalysed by succinyl-CoA synthetase alpha subunit: sucD (E8M01_11795), sucD (E8M01_11840), sucD (E8M01_19045); succinyl-CoA synthetase beta subunit: sucC (E8M01_11790), sucC (E8M01_11845).
8) Succinate <=> Fumarate. Quinone + Succinate <=> Hydroquinone + Fumarate (R02164, EC 1.3.5.1). Catalysed by succinate dehydrogenase flavoprotein subunit: E8M01_19095; succinate dehydrogenase iron-sulfur subunit: E8M01_17180; succinate dehydrogenase cytochrome b subunit: sdhC (E8M01_19085); succinate dehydrogenase membrane anchor subunit: sdhD (E8M01_19090).
9) Fumarate <=> (S)-Malate. (S)-Malate <=> Fumarate + H2O (R01082, EC 4.2.1.2). Catalysed by fumarate hydratase, class I: E8M01_01180; fumarate hydratase subunit alpha: E8M01_30365; fumarate hydratase subunit beta: E8M01_30360; fumarate hydratase, class II: fumC (E8M01_20085).
10) (S)-Malate <=> Oxaloacetate. (S)-Malate + NAD+ <=> Oxaloacetate + NADH + H+ (R00342, EC 1.1.1.37). Catalysed by malate dehydrogenase: mdh (E8M01_19060).

## Reaction sequence 2
1) Pyruvate + Thiamin diphosphate => 2-(alpha-Hydroxyethyl)thiamine diphosphate. Pyruvate + Thiamin diphosphate <=> 2-(alpha-Hydroxyethyl)thiamine diphosphate + CO2 (R00014, EC 1.2.4.1). Catalysed by pyruvate dehydrogenase E1 component subunit alpha: pdhA (E8M01_30710); pyruvate dehydrogenase E1 component subunit beta: E8M01_30720; pyruvate dehydrogenase E1 component: E8M01_13180.
2) 2-(alpha-Hydroxyethyl)thiamine diphosphate + Enzyme N6-(lipoyl)lysine <=> [Dihydrolipoyllysine-residue acetyltransferase] S-acetyldihydrolipoyllysine + Thiamin diphosphate (R03270, EC 1.2.4.1). Catalysed by pyruvate dehydrogenase E1 component subunit alpha: pdhA; pyruvate dehydrogenase E1 component subunit beta: E8M01_30720; pyruvate dehydrogenase E1 component: E8M01_13180.
3) [Dihydrolipoyllysine-residue acetyltransferase] S-acetyldihydrolipoyllysine <=> Acetyl-CoA + Enzyme N6-(dihydrolipoyl)lysine. Acetyl-CoA + Enzyme N6-(dihydrolipoyl)lysine <=> CoA + [Dihydrolipoyllysine-residue acetyltransferase] S-acetyldihydrolipoyllysine (R02569, EC 2.3.1.12). Catalysed by pyruvate dehydrogenase E2 component (dihydrolipoyllysine-residue acetyltransferase): E8M01_30730.
- Alternative to steps 1-3: Pyruvate => Acetyl-CoA. Pyruvate + CoA + NAD+ <=> Acetyl-CoA + CO2 + NADH + H+ (R00209, EC 1.2.1.104). Catalysed by pyruvate dehydrogenase E1 component subunit alpha: pdhA; pyruvate dehydrogenase E1 component subunit beta: E8M01_30720; pyruvate dehydrogenase E1 component: E8M01_13180; dihydrolipoyl dehydrogenase: lpdA, E8M01_19015; pyruvate dehydrogenase E2 component (dihydrolipoyllysine-residue acetyltransferase): E8M01_30730. Alternatively: 2 Reduced ferredoxin + Acetyl-CoA + CO2 + 2 H+ <=> 2 Oxidized ferredoxin + Pyruvate + CoA (R01196, EC 1.2.7.11). Catalysed by 2-oxoglutarate/2-oxoacid ferredoxin oxidoreductase subunit alpha: E8M01_18390; 2-oxoglutarate/2-oxoacid ferredoxin oxidoreductase subunit beta: E8M01_18395.
4) Enzyme N6-(dihydrolipoyl)lysine <=> Enzyme N6-(lipoyl)lysine. Reaction R07618 (lpdA, E8M01_19015), as in step 6 of reaction sequence 1.

## Further reactions
- Oxaloacetate => Phosphoenolpyruvate. ATP + Oxaloacetate <=> ADP + Phosphoenolpyruvate + CO2 (R00341, EC 4.1.1.49). Catalysed by phosphoenolpyruvate carboxykinase (ATP): E8M01_09725.

## Compounds on the reference map, across all species
Pyruvate; Acetyl-CoA; 2-Oxoglutarate; Oxaloacetate; Succinate; Thiamin diphosphate; Phosphoenolpyruvate; Succinyl-CoA; Fumarate; (S)-Malate; Citrate; Isocitrate; cis-Aconitate; 2-(alpha-Hydroxyethyl)thiamine diphosphate; Oxalosuccinate; 3-Carboxy-1-hydroxypropyl-ThPP; Enzyme N6-(lipoyl)lysine; Enzyme N6-(dihydrolipoyl)lysine; [Dihydrolipoyllysine-residue succinyltransferase] S-succinyldihydrolipoyllysine; [Dihydrolipoyllysine-residue acetyltransferase] S-acetyldihydrolipoyllysine

Name of this pathway: Citrate cycle (TCA cycle) - Phreatobacter stygius
KEGG pathway pstg00020
Class: Metabolism > Carbohydrate metabolism

The citrate cycle (TCA cycle, Krebs cycle) is an important aerobic pathway for the final steps of the oxidation of carbohydrates and fatty acids. The cycle starts with acetyl-CoA, the activated form of acetate, derived from glycolysis and pyruvate oxidation for carbohydrates and from beta oxidation of fatty acids. The two-carbon acetyl group in acetyl-CoA is transferred to the four-carbon compound of oxaloacetate to form the six-carbon compound of citrate. In a series of reactions two carbons in citrate are oxidized to CO2 and the reaction pathway supplies NADH for use in the oxidative phosphorylation and other metabolic processes. The pathway also supplies important precursor metabolites including 2-oxoglutarate. At the end of the cycle the remaining four-carbon part is transformed back to oxaloacetate. According to the genome sequence data, many organisms seem to lack genes for the full cycle, but contain genes for specific segments.

## Modules complete in this genome
- Citrate cycle, first carbon oxidation, oxaloacetate => 2-oxoglutarate (M00010)
- Citrate cycle, second carbon oxidation, 2-oxoglutarate => oxaloacetate (M00011)
- Gluconeogenesis, oxaloacetate => fructose-6P (M00003)
- Citrate cycle (TCA cycle, Krebs cycle) (M00009)
- Pyruvate oxidation, pyruvate => acetyl-CoA (M00307)

## Related pathways
- Glycolysis / Gluconeogenesis; Ascorbate and aldarate metabolism; Fatty acid biosynthesis; Fatty acid degradation; Oxidative phosphorylation; Arginine biosynthesis; Alanine, aspartate and glutamate metabolism; Valine, leucine and isoleucine degradation; Tyrosine metabolism; D-Amino acid metabolism; Glyoxylate and dicarboxylate metabolism
